Organism: Anoxybacillus thermarum. Proteins placed by automatic annotation (unreviewed entries).

Member. Genes: LH47_01855 (A0A0D0Q7W8)
  C-terminal L-cysteinyl-[HypE protein] + carbamoyl phosphate + ATP + H2O = C-terminal S-carboxamide-L-cysteinyl-[HypE protein] + AMP + phosphate + diphosphate + H(+) [RHEA:55636]

Pathway: [NiFe] hydrogenase maturation (protein modification) in Anoxybacillus thermarum.
